A KEGG organism pathway
Organism: Sphingomonas glaciei (Prokaryotes > Bacteria > Alphaproteobacteria > Sphingomonas)
Derived from the reference map by orthology, which does not show that the pathway is active here.

[Reaction sequence 1]
Step 1: D-Fructose 6-phosphate + D-Glyceraldehyde 3-phosphate <=> D-Erythrose 4-phosphate + D-Xylulose 5-phosphate (R01067, EC 2.2.1.1). Catalysed by transketolase: tkt (M1K48_05535).
Step 2: D-Erythrose 4-phosphate + D-Fructose 6-phosphate <=> Sedoheptulose 7-phosphate + D-Glyceraldehyde 3-phosphate. Sedoheptulose 7-phosphate + D-Glyceraldehyde 3-phosphate <=> D-Erythrose 4-phosphate + D-Fructose 6-phosphate (R08575, EC 2.2.1.2). Catalysed by transaldolase: fsa (M1K48_05945).
Step 3: Sedoheptulose 7-phosphate + D-Glyceraldehyde 3-phosphate <=> D-Ribose 5-phosphate + D-Xylulose 5-phosphate (R01641, EC 2.2.1.1). Catalysed by transketolase: tkt.
Step 4: D-Xylulose 5-phosphate <=> D-Ribulose 5-phosphate. D-Ribulose 5-phosphate <=> D-Xylulose 5-phosphate (R01529, EC 5.1.3.1). Catalysed by ribulose-phosphate 3-epimerase: rpe (M1K48_09915).
Step 5: D-Ribulose 5-phosphate <=> D-Ribose 5-phosphate. D-Ribose 5-phosphate <=> D-Ribulose 5-phosphate (R01056, EC 5.3.1.6). Catalysed by ribose 5-phosphate isomerase B: rpiB (M1K48_14215).

[Reaction sequence 2 (genes listed for only part of it)]
Step 1: beta-D-Glucose 6-phosphate => D-Glucono-1,5-lactone 6-phosphate. beta-D-Glucose 6-phosphate + NADP+ <=> D-Glucono-1,5-lactone 6-phosphate + NADPH + H+ (R02736, EC 1.1.1.363, 1.1.1.49). Catalysed by glucose-6-phosphate 1-dehydrogenase: zwf (M1K48_06745). Alternatively: beta-D-Glucose 6-phosphate + NAD+ <=> D-Glucono-1,5-lactone 6-phosphate + NADH + H+ (R10907, EC 1.1.1.363). Catalysed by glucose-6-phosphate 1-dehydrogenase: zwf.
Step 2: D-Glucono-1,5-lactone 6-phosphate => 6-Phospho-D-gluconate. Reaction R02035. No gene is listed for this step.
Step 3: 6-Phospho-D-gluconate => D-Ribulose 5-phosphate. Reaction R01528 or R10221. No gene is listed for this step.
Step 4: D-Ribulose 5-phosphate <=> D-Xylulose 5-phosphate. Reaction R01529 (rpe), as in step 4 of reaction sequence 1.
Step 5: From the product of step 3: D-Ribulose 5-phosphate <=> D-Ribose 5-phosphate. Reaction R01056 (rpiB), as in step 5 of reaction sequence 1.
Step 6: D-Ribose 5-phosphate + D-Xylulose 5-phosphate <=> Sedoheptulose 7-phosphate + D-Glyceraldehyde 3-phosphate. Reaction R01641 (tkt), as in step 3 of reaction sequence 1.
Step 7: Sedoheptulose 7-phosphate + D-Glyceraldehyde 3-phosphate <=> D-Erythrose 4-phosphate + D-Fructose 6-phosphate. Reaction R08575 (fsa), as in step 2 of reaction sequence 1.
Step 8: D-Erythrose 4-phosphate + D-Xylulose 5-phosphate <=> D-Fructose 6-phosphate + D-Glyceraldehyde 3-phosphate. Reaction R01067 (tkt), as in step 1 of reaction sequence 1.
Step 9: D-Fructose 6-phosphate <=> alpha-D-Glucose 6-phosphate. alpha-D-Glucose 6-phosphate <=> D-Fructose 6-phosphate (R13199, EC 5.3.1.9). Catalysed by glucose-6-phosphate isomerase: pgi (M1K48_06010).
Step 10: alpha-D-Glucose 6-phosphate <=> beta-D-Glucose 6-phosphate (R02739, EC 5.3.1.9). Catalysed by glucose-6-phosphate isomerase: pgi.

[Reaction sequence 3 (genes listed for only part of it)]
Step 1: beta-D-Glucose 6-phosphate => D-Glucono-1,5-lactone 6-phosphate. Reaction R02736 (zwf), as in step 1 of reaction sequence 2.
Step 2: D-Glucono-1,5-lactone 6-phosphate => 6-Phospho-D-gluconate. Reaction R02035. No gene is listed for this step.
Step 3: 6-Phospho-D-gluconate => 2-Dehydro-3-deoxy-6-phospho-D-gluconate. 6-Phospho-D-gluconate <=> 2-Dehydro-3-deoxy-6-phospho-D-gluconate + H2O (R02036, EC 4.2.1.12). Catalysed by phosphogluconate dehydratase: edd (M1K48_06750).
Step 4: 2-Dehydro-3-deoxy-6-phospho-D-gluconate <=> D-Glyceraldehyde 3-phosphate + Pyruvate (R05605, EC 4.1.2.14). Catalysed by 2-dehydro-3-deoxyphosphogluconate aldolase / (4S)-4-hydroxy-2-oxoglutarate aldolase: eda (M1K48_06760).

[Further reactions]
  D-Fructose 1,6-bisphosphate <=> D-Glyceraldehyde 3-phosphate. D-Fructose 1,6-bisphosphate <=> Glycerone phosphate + D-Glyceraldehyde 3-phosphate (R01068, EC 4.1.2.13). Catalysed by fructose-bisphosphate aldolase, class I: M1K48_05520.
  D-Ribose 5-phosphate <=> 5-Phospho-alpha-D-ribose 1-diphosphate. ATP + D-Ribose 5-phosphate <=> AMP + 5-Phospho-alpha-D-ribose 1-diphosphate (R01049, EC 2.7.6.1). Catalysed by ribose-phosphate pyrophosphokinase: M1K48_10255.
  D-Fructose 1,6-bisphosphate => D-Fructose 6-phosphate. D-Fructose 1,6-bisphosphate + H2O <=> D-Fructose 6-phosphate + Orthophosphate (R00762, EC 3.1.3.11). Catalysed by fructose-1,6-bisphosphatase II / sedoheptulose-1,7-bisphosphatase: glpX (M1K48_08165).
  alpha-D-Glucose 6-phosphate <=> beta-D-Fructose 6-phosphate (R02740, EC 5.3.1.9). Catalysed by glucose-6-phosphate isomerase: pgi.

[Compounds on the reference map, across all species]
Pyruvate; D-Glucose; D-Fructose 6-phosphate; D-Ribose 5-phosphate; D-Glyceraldehyde 3-phosphate; 5-Phospho-alpha-D-ribose 1-diphosphate; D-Ribose; 3-Phospho-D-glycerate; D-Glucono-1,5-lactone; D-Ribulose 5-phosphate; 2-Dehydro-3-deoxy-D-gluconate; beta-D-Glucose; D-Xylulose 5-phosphate; D-Gluconic acid; D-Glycerate; D-Erythrose 4-phosphate; 6-Phospho-D-gluconate; D-Fructose 1,6-bisphosphate; D-Glyceraldehyde; alpha-D-Ribose 1-phosphate; 2-Phospho-D-glycerate; alpha-D-Glucose 6-phosphate; 2-Deoxy-D-ribose 1-phosphate; 2-Deoxy-D-ribose 5-phosphate; D-Ribose 1,5-bisphosphate; beta-D-Glucose 6-phosphate; D-Ribulose 1,5-bisphosphate; 6-Phospho-2-dehydro-D-gluconate; D-Glucono-1,5-lactone 6-phosphate; Deoxyribose; Sedoheptulose; 2-Amino-2-deoxy-D-gluconate; 2-Dehydro-3-deoxy-6-phospho-D-gluconate; Sedoheptulose 7-phosphate; D-arabino-Hex-3-ulose 6-phosphate; 2-Keto-D-gluconic acid; D-Glucosaminate-6-phosphate

Name of this pathway: Pentose phosphate pathway - Sphingomonas glaciei
KEGG pathway sglc00030
Class: Metabolism > Carbohydrate metabolism

The pentose phosphate pathway is a process of glucose turnover that produces NADPH as reducing equivalents and pentoses as essential parts of nucleotides. There are two different phases in the pathway. One is irreversible oxidative phase in which glucose-6P is converted to ribulose-5P by oxidative decarboxylation, and NADPH is generated. The other is reversible non-oxidative phase in which phosphorylated sugars are interconverted to generate xylulose-5P, ribulose-5P, and ribose-5P. Phosphoribosyl pyrophosphate (PRPP) formed from ribose-5P is an activated compound used in the biosynthesis of histidine and purine/pyrimidine nucleotides. This pathway map also shows the Entner-Doudoroff pathway where 6-P-gluconate is dehydrated and then cleaved into pyruvate and glyceraldehyde-3P.

[Modules complete in this genome]
  PRPP biosynthesis, ribose-5P => PRPP (M00005)
  Pentose phosphate pathway, non-oxidative phase, fructose-6P => ribose-5P (M00007)

[Related pathways]
  Glycolysis / Gluconeogenesis; Pentose and glucuronate interconversions; Galactose metabolism; Purine metabolism; Pyrimidine metabolism; Histidine metabolism; Glyoxylate and dicarboxylate metabolism; Vitamin B6 metabolism
